A KEGG organism pathway
Organism: Spiroplasma kunkelii (Prokaryotes > Bacteria > Mycoplasmatota > Spiroplasma)
Genes are placed on KEGG's reference pathway by orthology. The organism may not use every step.
Only part of this genome's gene assignments is listed here.

Genes:
  ligA (SKUN_001484): NAD-dependent DNA ligase [K01972; EC 6.5.1.2]
  dnaC (SKUN_00237): replicative DNA helicase [K02314; EC 5.6.2.3]
  dnaG (SKUN_001022): putative DNA primase [K02316; EC 2.7.7.101]
  polA (SKUN_0070): DNA polymerase I [K02335; EC 2.7.7.7]
  dnaE (SKUN_00406): DNA polymerase III subunit alpha [K02337; EC 2.7.7.7]
  dnaN (SKUN_002): DNA polymerase III subunit beta [K02338; EC 2.7.7.7]
  holA (SKUN_001550): DNA polymerase III subunit delta [K02340; EC 2.7.7.7]
  holB (SKUN_0010): DNA polymerase III subunit delta' [K02341; EC 2.7.7.7]
  dnaX (SKUN_007): DNA polymerase III gamma/tau subunits [K02343; EC 2.7.7.7]
  SKUN_001252: single-strand DNA-binding protein [K03111]
  SKUN_001533: single-strand DNA-binding protein [K03111]
  SKUN_001694: single-strand DNA-binding protein [K03111]
  SKUN_0036: single-strand DNA-binding protein [K03111]
  rnhC (SKUN_00676): ribonuclease HIII [K03471; EC 3.1.26.4]
  polC (SKUN_001026): DNA polymerase III subunit alpha (PolC) [K03763; EC 2.7.7.7]

Name of this pathway: DNA replication - Spiroplasma kunkelii
KEGG pathway skn03030
Class: Genetic Information Processing > Replication and repair
